Pathway: Terpenoid backbone biosynthesis - Nautilia sp. PV-1
KEGG pathway nap00900
Organism: Nautilia sp. PV-1 (Prokaryotes > Bacteria > Campylobacterota > Nautilia)
Projected from a reference pathway through KEGG orthologs, so not all of it need apply to this organism.
Class: Metabolism > Metabolism of terpenoids and polyketides

Terpenoids, also known as isoprenoids, are a large class of natural products consisting of isoprene (C5) units. There are two biosynthetic pathways, the mevalonate pathway and the non-mevalonate pathway or the MEP/DOXP pathway, for the terpenoid building blocks: isopentenyl diphosphate (IPP) and dimethylallyl diphosphate (DMAPP). The action of prenyltransferases then generates higher-order building blocks: geranyl diphosphate (GPP), farsenyl diphosphate (FPP), and geranylgeranyl diphosphate (GGPP), which are the precursors of monoterpenoids (C10), sesquiterpenoids (C15), and diterpenoids (C20), respectively. Condensation of these building blocks gives rise to the precursors of sterols (C30) and carotenoids (C40). The MEP/DOXP pathway is absent in higher animals and fungi, but in green plants the MEP/DOXP and mevalonate pathways co-exist in separate cellular compartments. The MEP/DOXP pathway, operating in the plastids, is responsible for the formation of essential oil monoterpenes and linalyl acetate, some sesquiterpenes, diterpenes, and carotenoids and phytol. The mevalonate pathway, operating in the cytosol, gives rise to triterpenes, sterols, and most sesquiterpenes.

## C5 isoprenoid biosynthesis, non-mevalonate pathway (module M00096, partly present)
1) D-Glyceraldehyde 3-phosphate + Pyruvate <=> 1-Deoxy-D-xylulose 5-phosphate. Pyruvate + D-Glyceraldehyde 3-phosphate <=> 1-Deoxy-D-xylulose 5-phosphate + CO2 (R05636, EC 2.2.1.7). Catalysed by 1-deoxy-D-xylulose-5-phosphate synthase: C3L23_05620.
2) 1-Deoxy-D-xylulose 5-phosphate => 2-C-Methyl-D-erythritol 4-phosphate. 2-C-Methyl-D-erythritol 4-phosphate + NADP+ <=> 1-Deoxy-D-xylulose 5-phosphate + NADPH + H+ (R05688, EC 1.1.1.267). Catalysed by 1-deoxy-D-xylulose-5-phosphate reductoisomerase: C3L23_01180.
3) 2-C-Methyl-D-erythritol 4-phosphate => 4-(Cytidine 5'-diphospho)-2-C-methyl-D-erythritol. 2-C-Methyl-D-erythritol 4-phosphate + CTP <=> 4-(Cytidine 5'-diphospho)-2-C-methyl-D-erythritol + Diphosphate (R05633, EC 2.7.7.60). Catalysed by 2-C-methyl-D-erythritol 4-phosphate cytidylyltransferase / 2-C-methyl-D-erythritol 2,4-cyclodiphosphate synthase: C3L23_01765.
4) 4-(Cytidine 5'-diphospho)-2-C-methyl-D-erythritol => 2-Phospho-4-(cytidine 5'-diphospho)-2-C-methyl-D-erythritol. 4-(Cytidine 5'-diphospho)-2-C-methyl-D-erythritol + ATP <=> 2-Phospho-4-(cytidine 5'-diphospho)-2-C-methyl-D-erythritol + ADP (R05634, EC 2.7.1.148). Catalysed by 4-diphosphocytidyl-2-C-methyl-D-erythritol kinase: C3L23_02590.
5) 2-Phospho-4-(cytidine 5'-diphospho)-2-C-methyl-D-erythritol => 2-C-Methyl-D-erythritol 2,4-cyclodiphosphate. 2-Phospho-4-(cytidine 5'-diphospho)-2-C-methyl-D-erythritol <=> 2-C-Methyl-D-erythritol 2,4-cyclodiphosphate + CMP (R05637, EC 4.6.1.12). Catalysed by 2-C-methyl-D-erythritol 4-phosphate cytidylyltransferase / 2-C-methyl-D-erythritol 2,4-cyclodiphosphate synthase: C3L23_01765.
6) 2-C-Methyl-D-erythritol 2,4-cyclodiphosphate => 1-Hydroxy-2-methyl-2-butenyl 4-diphosphate. 2-C-Methyl-D-erythritol 2,4-cyclodiphosphate + 2 Reduced ferredoxin <=> 1-Hydroxy-2-methyl-2-butenyl 4-diphosphate + H2O + 2 Oxidized ferredoxin (R08689, EC 1.17.7.1). Catalysed by (E)-4-hydroxy-3-methylbut-2-enyl-diphosphate synthase: C3L23_05560. Alternatively: 1-Hydroxy-2-methyl-2-butenyl 4-diphosphate + H2O + Oxidized flavodoxin <=> 2-C-Methyl-D-erythritol 2,4-cyclodiphosphate + Reduced flavodoxin (R10859, EC 1.17.7.3). Catalysed by (E)-4-hydroxy-3-methylbut-2-enyl-diphosphate synthase: C3L23_05560.
7) 1-Hydroxy-2-methyl-2-butenyl 4-diphosphate => Isopentenyl diphosphate. 1-Hydroxy-2-methyl-2-butenyl 4-diphosphate + 2 Reduced ferredoxin + 2 H+ <=> Isopentenyl diphosphate + 2 Oxidized ferredoxin + H2O (R05884, EC 1.17.7.4). Catalysed by 4-hydroxy-3-methylbut-2-en-1-yl diphosphate reductase: C3L23_04695.
8) Isopentenyl diphosphate <=> Dimethylallyl diphosphate. Reaction R01123. No gene is listed for this step.

## C10-C20 isoprenoid biosynthesis, bacteria (module M00364, partly present)
1) Dimethylallyl diphosphate + Isopentenyl diphosphate => Geranyl diphosphate. Dimethylallyl diphosphate + Isopentenyl diphosphate <=> Diphosphate + Geranyl diphosphate (R01658, EC 2.5.1.1). Catalysed by farnesyl diphosphate synthase: C3L23_08705.
2) Geranyl diphosphate + Isopentenyl diphosphate => trans,trans-Farnesyl diphosphate. Geranyl diphosphate + Isopentenyl diphosphate <=> Diphosphate + trans,trans-Farnesyl diphosphate (R02003, EC 2.5.1.10). Catalysed by farnesyl diphosphate synthase: C3L23_08705.
3) trans,trans-Farnesyl diphosphate + Isopentenyl diphosphate => Geranylgeranyl diphosphate. Reaction R02061. No gene is listed for this step.

## Further reactions
trans-Anhydromevalonate 5-phosphate => Isopentenyl phosphate. trans-Anhydromevalonate 5-phosphate <=> Isopentenyl phosphate + CO2 (R12895, EC 4.1.1.126). Catalysed by flavin prenyltransferase: C3L23_04280.
1-Hydroxy-2-methyl-2-butenyl 4-diphosphate => Dimethylallyl diphosphate. Dimethylallyl diphosphate + 2 Oxidized ferredoxin + H2O <=> 1-Hydroxy-2-methyl-2-butenyl 4-diphosphate + 2 Reduced ferredoxin + 2 H+ (R08210, EC 1.17.7.4). Catalysed by 4-hydroxy-3-methylbut-2-en-1-yl diphosphate reductase: C3L23_04695.
trans,trans-Farnesyl diphosphate => di-trans,poly-cis-Undecaprenyl diphosphate. trans,trans-Farnesyl diphosphate + 8 Isopentenyl diphosphate <=> di-trans,poly-cis-Undecaprenyl diphosphate + 8 Diphosphate (R06447, EC 2.5.1.31). Catalysed by undecaprenyl diphosphate synthase: uppS (C3L23_05970).
trans,trans-Farnesyl diphosphate => all-trans-Octaprenyl diphosphate. trans,trans-Farnesyl diphosphate + 5 Isopentenyl diphosphate <=> all-trans-Octaprenyl diphosphate + 5 Diphosphate (R09248, EC 2.5.1.90). Catalysed by octaprenyl-diphosphate synthase: C3L23_04055.
Geranylgeranyl diphosphate => Phytyl diphosphate. Geranylgeranyl diphosphate + 3 H+ + 3 NADPH <=> Phytyl diphosphate + 3 NADP+ (R02063, EC 1.3.1.83). Catalysed by geranylgeranyl diphosphate/geranylgeranyl-bacteriochlorophyllide a reductase: C3L23_08185.

## Compounds on the reference map, across all species
Pyruvate; Acetyl-CoA; D-Glyceraldehyde 3-phosphate; Isopentenyl diphosphate; Dimethylallyl diphosphate; Acetoacetyl-CoA; Geranyl diphosphate; Geranylgeranyl diphosphate; (S)-3-Hydroxy-3-methylglutaryl-CoA; (R)-Mevalonate; trans,trans-Farnesyl diphosphate; (R)-5-Phosphomevalonate; (2E,6E)-Farnesol; (R)-5-Diphosphomevalonate; all-trans-Hexaprenyl diphosphate; cis-1,4-Polyisoprene; 2-trans,6-trans-Farnesal; all-trans-Nonaprenyl diphosphate; all-trans-Octaprenyl diphosphate; all-trans-Heptaprenyl diphosphate; Protein C-terminal S-farnesyl-L-cysteine; di-trans,poly-cis-Undecaprenyl diphosphate; Protein C-terminal S-farnesyl-L-cysteine methyl ester; Phytyl diphosphate; ditrans,polycis-Polyprenyl diphosphate; Polyprenol; 2-C-Methyl-D-erythritol 4-phosphate; 4-(Cytidine 5'-diphospho)-2-C-methyl-D-erythritol; 2-Phospho-4-(cytidine 5'-diphospho)-2-C-methyl-D-erythritol; 1-Deoxy-D-xylulose 5-phosphate; 2-C-Methyl-D-erythritol 2,4-cyclodiphosphate; 1-Hydroxy-2-methyl-2-butenyl 4-diphosphate; Isoprene; 2-cis,6-trans-Farnesyl diphosphate; all-trans-Decaprenyl diphosphate; trans,octacis-Decaprenyl diphosphate; Farnesylcysteine; 2-cis,6-cis-Farnesyl diphosphate; tritrans,heptacis-Undecaprenyl diphosphate; trans,polycis-Polyprenyl diphosphate; S-Farnesyl protein; trans,trans-Farnesyl phosphate; Isopentenyl phosphate; (R)-Mevalonate 3-phosphate; (R)-Mevalonate 3,5-bisphosphate; trans-Anhydromevalonate 5-phosphate

## Related pathways
Glycolysis / Gluconeogenesis; Ubiquinone and other terpenoid-quinone biosynthesis; Cysteine and methionine metabolism
